16bestgem Saccharina japonica: (4Z,7Z,10Z,13Z,16Z)-docosa-4,7,10,13,16-pentaenoate biosynthesis II (4-desaturase)
Organism: Saccharina japonica
3 reactions and 6 genes.

reaction | equation | compartment | EC | gene rule | PMID
RXN-16112 | (7Z,10Z,13Z,16Z)-3-oxodocosatetraenoyl-CoA + NADPH + H+ => (3R,7Z,10Z,13Z,16Z)-3-hydroxydocosatetraenoyl-CoA + NADP+ | cytosol | - | (SJ08397) or (SJ06969) | -
RXN-16113 | (3R,7Z,10Z,13Z,16Z)-3-hydroxydocosatetraenoyl-CoA => (2E,7Z,10Z,13Z,16Z)-docosapentaenoyl-CoA + H2O | cytosol | - | (SJ06882) or (SJ00783) | -
RXN-16114 | (2E,7Z,10Z,13Z,16Z)-docosapentaenoyl-CoA + NADPH + H+ => adrenoyl-CoA + NADP+ | cytosol | - | (SJ14174) or (SJ01884) | -